# Cyanoamino acid metabolism - Rhodobacter xanthinilyticus
KEGG pathway rhp00460
Organism: Rhodobacter xanthinilyticus (Prokaryotes > Bacteria > Alphaproteobacteria > Rhodobacter)
Derived from the reference map by orthology, which does not show that the pathway is active here.
Class: Metabolism > Metabolism of other amino acids

Reactions
* Dhurrin => (S)-4-Hydroxymandelonitrile. Dhurrin + H2O <=> (S)-4-Hydroxymandelonitrile + beta-D-Glucose (R10035, EC 3.2.1.21). Catalysed by beta-glucosidase: LPB142_09170.
* Glycine <=> L-Serine. 5,10-Methylenetetrahydrofolate + Glycine + H2O <=> Tetrahydrofolate + L-Serine (R00945, EC 2.1.2.1). Catalysed by glycine hydroxymethyltransferase: glyA (LPB142_03670).
* Prunasin => Mandelonitrile. Prunasin + H2O <=> Mandelonitrile + D-Glucose (R02558, EC 3.2.1.21). Catalysed by beta-glucosidase: LPB142_09170.
* Amygdalin => Prunasin. Prunasin + D-Glucose <=> Amygdalin + H2O (R02985, EC 3.2.1.21). Catalysed by beta-glucosidase: LPB142_09170.
* Lotaustralin => (2R)-2-Hydroxy-2-methylbutanenitrile. Lotaustralin + H2O <=> (2R)-2-Hydroxy-2-methylbutanenitrile + beta-D-Glucose (R10039, EC 3.2.1.21). Catalysed by beta-glucosidase: LPB142_09170.
* Linamarin => Acetone cyanohydrin. Linamarin + H2O <=> Acetone cyanohydrin + beta-D-Glucose (R10040, EC 3.2.1.21). Catalysed by beta-glucosidase: LPB142_09170.

Compounds on the reference map, across all species
Ammonia; Glycine; L-Aspartate; L-Serine; L-Phenylalanine; L-Tyrosine; L-Cysteine; L-Asparagine; L-Valine; Glutamate; L-Isoleucine; Formamide; Mandelonitrile; Prunasin; Hydrogen cyanide; Alanine; Linamarin; 3-Cyano-L-alanine; Acetone cyanohydrin; N-Hydroxy-L-tyrosine; (E)-2-Methylpropanal oxime; (S)-4-Hydroxymandelonitrile; (E)-4-Hydroxyphenylacetaldoxime; Dhurrin; 3-Aminopropiononitrile; gamma-Glutamyl-beta-cyanoalanine; alpha-Aminopropiononitrile; gamma-Amino-gamma-cyanobutanoate; gamma-Glutamyl-beta-aminopropiononitrile; Amygdalin; Lotaustralin; N,N-Dihydroxy-L-tyrosine; Phenylacetonitrile; (Z)-Phenylacetaldehyde oxime; (2R)-2-Hydroxy-2-methylbutanenitrile; (E)-2-Methylbutanal oxime; N-Hydroxy-L-phenylalanine; (E)-Phenylacetaldoxime; N,N-Dihydroxy-L-phenylalanine; N-Hydroxy-L-isoleucine; N,N-Dihydroxy-L-isoleucine; (Z)-2-Methylbutanal oxime; N-Hydroxy-L-valine; N,N-Dihydroxy-L-valine; (Z)-2-Methylpropanal oxime

Related pathways
* Alanine, aspartate and glutamate metabolism; Glycine, serine and threonine metabolism; Cysteine and methionine metabolism; Valine, leucine and isoleucine biosynthesis; Tyrosine metabolism; Phenylalanine metabolism; beta-Alanine metabolism; Selenocompound metabolism; D-Amino acid metabolism; Glutathione metabolism; Nitrogen metabolism
